A KEGG organism pathway
Organism: Psychroflexus sp. ALD_RP9 (Prokaryotes > Bacteria > Bacteroidota > Psychroflexus)
Projected from a reference pathway through KEGG orthologs, so not all of it need apply to this organism.
Only part of this genome's gene assignments is listed here.

[Reactions]
* 2-Oxo-3-hydroxy-4-phosphobutanoate <=> O-Phospho-4-hydroxy-L-threonine. O-Phospho-4-hydroxy-L-threonine + 2-Oxoglutarate <=> 2-Oxo-3-hydroxy-4-phosphobutanoate + L-Glutamate (R05085, EC 2.6.1.52). Catalysed by phosphoserine aminotransferase: serC (IMZ30_11575).
* 3-Amino-2-oxopropyl phosphate => Pyridoxine phosphate. 3-Amino-2-oxopropyl phosphate + 1-Deoxy-D-xylulose 5-phosphate <=> Pyridoxine phosphate + Orthophosphate + 2 H2O (R05838, EC 2.6.99.2). Catalysed by pyridoxine 5-phosphate synthase: IMZ30_07120.
* Pyridoxine phosphate => Pyridoxal phosphate. Pyridoxine phosphate + Oxygen <=> Hydrogen peroxide + Pyridoxal phosphate (R00278, EC 1.4.3.5). Catalysed by pyridoxamine 5'-phosphate oxidase: IMZ30_02680, pdxH (IMZ30_09935).
* Pyridoxine <=> Pyridoxal. Pyridoxine + Oxygen <=> Pyridoxal + Hydrogen peroxide (R01711, EC 1.4.3.5). Catalysed by pyridoxamine 5'-phosphate oxidase: IMZ30_02680, pdxH.
* Pyridoxamine phosphate => Pyridoxal phosphate. Pyridoxamine phosphate + H2O + Oxygen <=> Pyridoxal phosphate + Ammonia + Hydrogen peroxide (R00277, EC 1.4.3.5). Catalysed by pyridoxamine 5'-phosphate oxidase: IMZ30_02680, pdxH.
* Pyridoxamine <=> Pyridoxal. Pyridoxamine + H2O + Oxygen <=> Pyridoxal + Ammonia + Hydrogen peroxide (R01710, EC 1.4.3.5). Catalysed by pyridoxamine 5'-phosphate oxidase: IMZ30_02680, pdxH.

The pathway described above: Vitamin B6 metabolism - Psychroflexus sp. ALD_RP9
KEGG pathway psyd00750
Class: Metabolism > Metabolism of cofactors and vitamins
